Organism: Borrelia coriaceae ATCC 43381. Proteins placed by automatic annotation (unreviewed entries).

Sub-pathway: nicotinate D-ribonucleotide from nicotinate
Step 1 of 1: nicotinate phosphoribosyltransferase (EC 6.3.4.21). Genes: BCO_0051900 (W5T0I8)
  5-phospho-alpha-D-ribose 1-diphosphate + nicotinate + ATP + H2O = nicotinate beta-D-ribonucleotide + ADP + phosphate + diphosphate [RHEA:36163]

Sub-pathway: deamido-NAD(+) from nicotinate D-ribonucleotide
Step 1 of 1: nicotinate-nucleotide adenylyltransferase (EC 2.7.7.18). Genes: nadD (BCO_0037300, W5SWD3)
  nicotinate beta-D-ribonucleotide + ATP + H(+) = deamido-NAD(+) + diphosphate [RHEA:22860]

Sub-pathway: NAD(+) from deamido-NAD(+) (L-Gln route)
Step 1 of 1: NAD(+) synthase (glutamine-hydrolyzing) (EC 6.3.5.1). Genes: BCO_0062900 (W5SV17)
  deamido-NAD(+) + L-glutamine + ATP + H2O = L-glutamate + AMP + diphosphate + NAD(+) + H(+) [RHEA:24384]

Pathway: NAD(+) biosynthesis (cofactor biosynthesis) in Borrelia coriaceae ATCC 43381.
